Organism: Homo sapiens

Components:
1. COL4A2 (Collagen alpha-2(IV) chain, UniProt P08572)
2. COL9A3 (Collagen alpha-3(IX) chain, UniProt Q14050)
3. COL9A2 (Collagen alpha-2(IX) chain, UniProt Q14055)
4. COL13A1 (Collagen alpha-1(XIII) chain, UniProt Q5TAT6)
5. COLGALT2 (Procollagen galactosyltransferase 2, UniProt Q8IYK4)
6. DOK1 (Docking protein 1, UniProt Q99704)

hu.MAP: huMAP3_00858.1
Evidence: machine learning method evidence used in automatic assertion (ECO:0008004)

Complex: Predicted complex COL13A1-COL4A2-COL9A2-COL9A3 and others
Complex Portal accession: CPX-20883